Pantothenate/CoA biosynthesis in Rugosibacter aromaticivorans Ca6

Genome GCF_000934545.1 (Betaproteobacteria); 7 of 13 orthologous groups present.

- PanB, Ketopantoate hydroxymethyltransferase (COG0413; EC 2.1.2.11): PG1C_RS10145 (WP_202634669.1, 271 aa)
- PanE, Ketopantoate reductase (COG1893; EC 1.1.1.169): PG1C_RS03720 (WP_202636072.1, 349 aa)
- PanD, Aspartate 1-decarboxylase (COG0853; EC 4.1.1.11): PG1C_RS10135 (WP_202634667.1, 127 aa)
- PanC, Pantothenate synthetase (pantoate--beta-alanine ligase, AMP-forming) (COG0414; EC 6.3.2.1): PG1C_RS10140 (WP_202634668.1, 278 aa)
- CoaBC, Phosphopantothenoylcysteine synthetase (COG0452; EC 4.1.1.36;EC 6.3.2.5): PG1C_RS03970 (WP_202636118.1, 404 aa)
- CoaD, Phosphopantetheine adenylyltransferase (COG0669; EC 2.7.7.3): PG1C_RS01710 (WP_202635724.1, 169 aa)
- CoaE, Dephospho-CoA kinase (COG0237; EC 2.7.1.24): PG1C_RS00210 (WP_202635455.1, 206 aa)
Not found in this genome: GadA (COG0076), aPPS (COG1701), CoaA (COG1072), PanK (COG5146), PoK (COG1829), CAB4 (COG1019)
